Organism: Photobacterium frigidiphilum. Proteins placed by automatic annotation (unreviewed entries).

Sub-pathway: glutathione from L-cysteine and L-glutamate
Step 1 of 2: glutamate--cysteine ligase (EC 6.3.2.2). Genes: gshA (C9J12_20075, A0A2T3JAY2)
  L-cysteine + L-glutamate + ATP = gamma-L-glutamyl-L-cysteine + ADP + phosphate + H(+) [RHEA:13285]
Step 2 of 2: glutathione synthase (EC 6.3.2.3). Genes: gshB (C9J12_28190, A0A2T3J6A5), gshB (C9J12_13975, A0A2T3JFD6)
  gamma-L-glutamyl-L-cysteine + glycine + ATP = glutathione + ADP + phosphate + H(+) [RHEA:13557]

Not placed at a step:
Other members. Genes: C9J12_22865 (A0A2T3J9A1)

Pathway: glutathione biosynthesis (sulfur metabolism) in Photobacterium frigidiphilum.
